Thyroid hormone biosynthesis in Xiphophorus couchianus

Class: Hormone biosynthesis. Proteins placed by automatic annotation (unreviewed entries).

Member: NAD(P)H oxidase (H2O2-forming) (EC 1.6.3.1). Genes: ENSXCOG00000016496.1 (A0A3B5MCU6)
  NADH + O2 + H(+) = H2O2 + NAD(+) [RHEA:11264]
  NADPH + O2 + H(+) = H2O2 + NADP(+) [RHEA:11260]
